Tetracycline biosynthesis - Kitasatospora setae
KEGG pathway ksk00253
Organism: Kitasatospora setae (Prokaryotes > Bacteria > Actinomycetota > Kitasatospora)
Genes are placed on KEGG's reference pathway by orthology. The organism may not use every step.
Class: Metabolism > Metabolism of terpenoids and polyketides

Reactions:
  Pretetramid => 6-Methylpretetramide. S-Adenosyl-L-methionine + Pretetramid <=> S-Adenosyl-L-homocysteine + 6-Methylpretetramide (R09189, EC 2.1.1.-). Catalysed by C-methyltransferase: KSE_72520.
  Malonyl-CoA + Malonamoyl-[acyl-carrier protein] => 18-Carbamoyl-3,5,7,9,11,13,15,17-octaoxooctadecanoyl-[acp]. Malonamoyl-[acyl-carrier protein] + 8 Malonyl-CoA <=> 18-Carbamoyl-3,5,7,9,11,13,15,17-octaoxooctadecanoyl-[acp] + 8 CO2 + 8 CoA (R11516, EC 2.3.1.260). Catalysed by minimal PKS acyl carrier protein: KSE_58090.
